Pyrimidine metabolism in uncultured Gardnerella sp.
Subsystem of 293424.21 (emmamglass/bacterialvaginosis_interactions), a genome-scale metabolic model of uncultured Gardnerella sp.. It holds 42 reactions and 43 genes.
The model file names no subsystems; reactions are grouped by the subsystem or pathway that their identifiers have in BiGG, VMH, KEGG or MetaCyc, so a group may be only a fragment of its pathway.
Gene identifiers with a prefix, such as lor:AYI71_15225, appear to be sequence matches in KEGG and can belong to other species.

1. P1,P4-Bis(5'-Uridyl)-Tetraphosphate Uridylohydrolase (rxn00714_c), EC 3.6.1.17
   UppppU + H2O -> UTP + UMP + H+  (cytosol)
   Genes: lor:AYI71_15225

2. ATP:UDP phosphotransferase (rxn33550_c), EC 2.7.4.6
   ATP + UDP <-> ADP + UTP  (cytosol)
   Genes: lor:AYI71_00865

3. CTP synthase (rxn33242_c), EC 6.3.4.2
   H2O + ATP + L-Glutamine + UTP -> ADP + Phosphate + L-Glutamate + CTP + 2 H+  (cytosol)
   Genes: lre:Lreu_0230

4. ATP:CDP phosphotransferase (rxn32981_c), EC 2.7.4.6
   ATP + CDP <-> ADP + CTP  (cytosol)
   Genes: lor:AYI71_00865

5. Utp:Ammonia Ligase (Adp-Forming) (rxn32058_c), EC 6.3.4.2
   ATP + NH3 + UTP -> ADP + Phosphate + CTP + 2 H+  (cytosol)
   Genes: lre:Lreu_0230

6. Rxnqt-4150 (rxn31059_c), EC 3.1.3.5
   H2O + UMP -> Uridine + Phosphate  (cytosol)
   Genes: ibu:IB211_02952c or bana:BARAN1_0251

7. Ump Kinase (rxn32095_c), EC 2.7.4.14, 2.7.4.22, 2.7.4.4
   ATP + H+ + UMP <-> ADP + UDP  (cytosol)
   Genes: lru:HMPREF0538_22018 or lre:Lreu_0686

8. 5'-Nucleotidase (Dcmp) (rxn29952_c), EC 3.1.3.-, 3.1.3.5
   dCMP + H2O -> Deoxycytidine + Phosphate  (cytosol)
   Genes: ibu:IB211_02952c or bana:BARAN1_0251

9. 2',3'-Cyclic UMP 3'-nucleotidohydrolase (rxn19341_c), EC 3.1.4.16
   2',3'-Cyclic UMP + H2O <-> 3'-UMP + H+  (cytosol)
   Genes: ibu:IB211_02952c

10. 3'-nucleotidase (3'-UMP) (rxn17767_c), EC 3.1.3.6
   H2O + 3'-UMP -> Phosphate + Uridine  (cytosol)
   Genes: ibu:IB211_02952c

11. Cytidine-5'-Monophosphate Phosphohydrolase (rxn32982_c), EC 3.1.3.5, 3.1.3.91
   CMP + H2O -> Cytidine + Phosphate  (cytosol)
   Genes: ibu:IB211_02952c or bana:BARAN1_0251

12. 2',3'-Cyclic CMP 3'-nucleotidohydrolase (rxn19340_c), EC 3.1.4.16
   2',3'-Cyclic CMP + H2O <-> 3'-CMP + H+  (cytosol)
   Genes: ibu:IB211_02952c

13. 3'-nucleotidase (3'-cMP) (rxn17766_c), EC 3.1.3.6
   H2O + 3'-CMP -> Phosphate + Cytidine  (cytosol)
   Genes: ibu:IB211_02952c

14. 5-Methylcytosine aminohydrolase (rxn01025_c), EC 3.5.4.1
   5-Methylcytosine + H2O + H+ <-> Thymine + NH3  (cytosol)
   Genes: plen:EIM92_03360 or sfa:Sfla_2548 or lru:HMPREF0538_21437

15. Cytidine-5'-Monophosphate Phosphoribohydrolase (rxn15049_c), EC 3.2.2.10
   H2O + CMP <-> Cytosine + alpha-D-Ribose 5-phosphate  (cytosol)
   Genes: hde:HDEF_0153

16. Cytosine aminohydrolase (rxn00717_c), EC 3.5.4.1
   Cytosine + H2O + H+ -> Uracil + NH3  (cytosol)
   Genes: plen:EIM92_03360 or sfa:Sfla_2548 or lru:HMPREF0538_21437

17. UMP diphosphorylase (rxn29942_c), EC 2.4.2.9
   Uracil + PRPP -> PPi + H+ + UMP  (cytosol)
   Genes: lrf:LAR_0068 or lor:AYI71_15855

18. Dcmp Aminohydrolase (rxn31917_c), EC 3.5.4.12
   H2O + H+ + dCMP <-> NH3 + dUMP  (cytosol)
   Genes: lre:Lreu_0644

19. 5'-Nucleotidase (Dump) (rxn29956_c), EC 3.1.3.5
   dUMP + H2O -> Deoxyuridine + Phosphate  (cytosol)
   Genes: ibu:IB211_02952c or bana:BARAN1_0251

20. ATP:deoxyuridine 5'-phosphotransferase (rxn01518_c), EC 2.7.1.21
   ATP + Deoxyuridine <-> ADP + H+ + dUMP  (cytosol)
   Genes: lre:Lreu_0451 or efu:HMPREF0351_10258

21. ATP:dUMP phosphotransferase (rxn30447_c), EC 2.7.4.4, 2.7.4.9
   ATP + H+ + dUMP <-> ADP + dUDP  (cytosol)
   Genes: lrr:N134_01745

22. 2'-Deoxyuridine 5'-diphosphate:oxidized-thioredoxin (rxn30431_c), EC 1.17.4.1
   UDP + trdrd <-> dUDP + H2O + trdox  (cytosol)
   Genes: lor:AYI71_04455 or lrt:LRI_1616 or jpo:G7058_09485

23. Dudp Phosphotransferase (rxn33340_c), EC 2.7.4.6
   ATP + dUDP <-> ADP + dUTP  (cytosol)
   Genes: lor:AYI71_00865

24. Dutp Pyrophosphatase (rxn32257_c), EC 3.6.1.19, 3.6.1.23
   dUTP + H2O -> PPi + 2 H+ + dUMP  (cytosol)
   Genes: lre:Lreu_0542 or lmu:LBLM1_02595 or lre:Lreu_0300 or mur:EQY75_08890 or ntr:B0W44_04475

25. 5,10-Methylenetetrahydrofolate,Nadph:Dump C-Methyltransferase (rxn04464_c), EC 2.1.1.148
   5-10-Methylenetetrahydrofolate + dUMP + FADH2 <-> FAD + Tetrahydrofolate + dTMP  (cytosol)
   Genes: syp:SYNPCC7002_A1309

26. 5'-nucleotidase (dTMP) (rxn29955_c), EC 3.1.3.35, 3.1.3.5
   dTMP + H2O -> Thymidine + Phosphate  (cytosol)
   Genes: ibu:IB211_02952c or bana:BARAN1_0251

27. ATP:thymidine 5'-phosphotransferase (rxn01143_c), EC 2.7.1.21
   Thymidine + ATP <-> dTMP + ADP + H+  (cytosol)
   Genes: lre:Lreu_0451 or efu:HMPREF0351_10258

28. Thymidylate Kinase (rxn33672_c), EC 2.7.4.12, 2.7.4.13, 2.7.4.9
   ATP + H+ + dTMP <-> ADP + dTDP  (cytosol)
   Genes: lrr:N134_01745

29. Dtdp Phosphotransferase (rxn32898_c), EC 2.7.4.6
   dTDP + ATP <-> ADP + TTP  (cytosol)
   Genes: lor:AYI71_00865

30. 5,10-Methylenetetrahydrofolate:dUMP C-methyltransferase (rxn32556_c), EC 2.1.1.45
   5-10-Methylenetetrahydrofolate + dUMP -> dTMP + Dihydrofolate  (cytosol)
   Genes: lor:AYI71_04170

31. Thioredoxin Reductase (Nadph) (rxn32758_c), EC 1.6.4.5, 1.8.1.9
   trdox + NADPH + H+ <-> trdrd + NADP  (cytosol)
   Genes: elm:ELI_0642 or msp:Mspyr1_52030 or lrr:N134_01965 or mcht:MCHIJ_41150 or cte:CT1512 or mhad:B586_16720 or lrt:LRI_0841

32. 2'-Deoxycytidine diphosphate:oxidized-thioredoxin 2'-oxidoreductase (rxn30430_c), EC 1.17.4.1
   CDP + trdrd <-> dCDP + H2O + trdox  (cytosol)
   Genes: lor:AYI71_04455 or lrt:LRI_1616 or jpo:G7058_09485

33. Dcdp Phosphotransferase (rxn32308_c), EC 2.7.4.6
   ATP + dCDP <-> dCTP + ADP  (cytosol)
   Genes: lor:AYI71_00865

34. Cytidylate Kinase (rxn28376_c), EC 2.7.4.14, 2.7.4.25
   ATP + H+ + dCMP <-> ADP + dCDP  (cytosol)
   Genes: lru:HMPREF0538_22018

35. ODCase (rxn38244_c), EC 4.1.1.23
   Orotidylic acid + H+ -> CO2 + UMP  (cytosol)
   Genes: lmu:LBLM1_10625

36. CARBPSYN-RXN (rxn38060_c), EC 6.3.5.5
   H2O + 2 ATP + L-Glutamine + H2CO3 -> 2 ADP + Phosphate + L-Glutamate + 2 H+ + Carbamoylphosphate  (cytosol)
   Genes: dte:Dester_0872 or haxi:HAALTHF_04080n or lrt:LRI_1037 or lrt:LRI_1036

37. ASPCARBTRANS-RXN (rxn35448_c), EC 2.1.3.2
   L-Aspartate + Carbamoylphosphate -> N-Carbamoyl-L-aspartate + Phosphate + H+  (cytosol)
   Genes: lor:AYI71_00940

38. Dihydroorotase (rxn35449_c), EC 3.5.2.3
   H+ + N-Carbamoyl-L-aspartate <-> S-Dihydroorotate + H2O  (cytosol)
   Genes: lmu:LBLM1_07480

39. Dihydroorotate Dehydrogenase (Ambiguous) (rxn38082_c), EC 1.3.3.1, 1.3.98.1
   O2 + S-Dihydroorotate -> Orotate + H2O2  (cytosol)
   Genes: lagl:BEN83_03670

40. OPRT (rxn38243_c), EC 2.4.2.10
   PPi + H+ + Orotidylic acid <-> PRPP + Orotate  (cytosol)
   Genes: lrt:LRI_1831

41. Atp:2'-Deoxy-5-Hydroxymethylcytidine-5'-Diphosphate Phosphotransferase (rxn00107_c), EC 2.7.4.6
   2'-Deoxy-5-hydroxymethylcytidine-5'-diphosphate + ATP <-> 2'-Deoxy-5-hydroxymethylcytidine-5'-triphosphate + ADP  (cytosol)
   Genes: lor:AYI71_00865

42. Cytidylate Kinase (rxn27766_c), EC 2.7.4.14, 2.7.4.25
   ATP + CMP + H+ <-> ADP + CDP  (cytosol)
   Genes: lru:HMPREF0538_22018

Genes: lor:AYI71_15225, ibu:IB211_02952c, bana:BARAN1_0251, plen:EIM92_03360, sfa:Sfla_2548, lru:HMPREF0538_21437, lrf:LAR_0068, lor:AYI71_15855, lre:Lreu_0542, lmu:LBLM1_02595, lre:Lreu_0300, mur:EQY75_08890, ntr:B0W44_04475, hde:HDEF_0153, elm:ELI_0642, msp:Mspyr1_52030, lrr:N134_01965, mcht:MCHIJ_41150, cte:CT1512, mhad:B586_16720, lrt:LRI_0841, lre:Lreu_0644, lmu:LBLM1_10625, lor:AYI71_00940, lor:AYI71_04455, lrt:LRI_1616, jpo:G7058_09485, dte:Dester_0872, haxi:HAALTHF_04080n, lrt:LRI_1037, lrt:LRI_1036, lor:AYI71_00865, lru:HMPREF0538_22018, lre:Lreu_0686, lre:Lreu_0451, efu:HMPREF0351_10258, lmu:LBLM1_07480, lagl:BEN83_03670, lrr:N134_01745, syp:SYNPCC7002_A1309, lre:Lreu_0230, lrt:LRI_1831, lor:AYI71_04170